Nitrate reduction (denitrification) in Brevibacillus panacihumi W25

Class: Nitrogen metabolism. Proteins placed by automatic annotation (unreviewed entries).

Sub-pathway: dinitrogen from nitrate
Step 2 of 4: nitrite reductase (NO-forming) (EC 1.7.2.1). Genes: T458_00360 (V6MD32)
  nitric oxide + Fe(III)-[cytochrome c] + H2O = Fe(II)-[cytochrome c] + nitrite + 2 H(+) [RHEA:15233]
